# Integrated stress response (ISR) signaling pathway - Slackia exigua
KEGG pathway seig04156
Organism: Slackia exigua (Prokaryotes > Bacteria > Actinomycetota > Slackia)
Genes are placed on KEGG's reference pathway by orthology. The organism may not use every step.
Only part of this genome's gene assignments is listed here.
Class: Cellular Processes > Cell growth and death

Genes:
  dnaK (M1L65_00470): molecular chaperone DnaK [K04043]
  groL (M1L65_00785): chaperonin GroEL [K04077; EC 5.6.1.7]
